Solute transport > carrier-mediated transport > BART superfamily
Brassica napus, MapMan bin assignment (PLAZA 5.0)

Identifier: 24.2.5
Parent bin: Solute transport > carrier-mediated transport
Child terms with annotated genes: Solute transport > carrier-mediated transport > BART superfamily > BASS family (18); Solute transport > carrier-mediated transport > BART superfamily > AEC family (53)

Solute transport > carrier-mediated transport > BART superfamily > BASS family (18):
A02p12720, A03p29530, A03p53820, A04p29590, A05p07410, A07p06990, A07p43810, A09p27090, A09p49130, C03p35740, C04p08880, C04p66880, C06p52460, C07p10620, C07p52200, C07p52220, C08p31440, C09p34440

Solute transport > carrier-mediated transport > BART superfamily > AEC family (53):
A02p02860, A02p08730, A02p18810, A02p20760, A02p31940, A02p44630, A03p07840, A03p12990, A05p19590, A06p16930, A07p03540, A07p14050, A07p28460, A07p30870, A07p37360, A07p37510, A07p39460, A07p42190, A07p42680, A08p03030, A08p28380, A09p10230, A09p11410, A10p14420, A10p22670,
A10p23760, C02p07480, C02p14620, C02p28450, C02p31220, C02p32900, C02p49470, C03p09060, C03p15160, C03p89790, C05p19560, C05p32590, C06p31990, C06p33970, C06p35840, C06p45040, C06p45210, C06p47680, C06p51270, C07p05760, C07p20660, C08p21720, C09p12120, C09p13430, C09p48770,
C09p60620, C09p62050, C09p62230
